Organism: Drosophila melanogaster
EC: 3.6.3.14

## Function
Mitochondrial membrane ATP synthase (F(1)F(0) ATP synthase or Complex V) produces ATP from ADP in the presence of a proton gradient across the membrane which is generated by electron transport complexes of the respiratory chain. F-type ATPases consist of two structural domains, F(1) - containing the extramembraneous catalytic core, and F(0) - containing the membrane proton channel, linked together by a central stalk and a peripheral stalk. During catalysis, ATP synthesis in the catalytic domain of F(1) is coupled via a rotary mechanism of the central stalk subunits to proton translocation. Subunits alpha and beta form the catalytic core in F(1). Rotation of the central stalk against the surrounding alpha(3)beta(3) subunits leads to hydrolysis of ATP in three separate catalytic sites on the beta subunits.

Enzyme or complex: ATP synthase subunit beta, mitochondrial (ATPsynbeta, UniProt Q9V494)